# RNA biosynthesis > transcriptional regulation > transcriptional repression > LEUNIG-SEUSS repressor complex

Organism: Zoysia japonica ssp. nagirizaki
Source: MapMan bin assignment (PLAZA 5.0)

RNA biosynthesis > transcriptional regulation > transcriptional repression > LEUNIG-SEUSS repressor complex > component LUG/LUH (2):
- Zjn_sc00007.1.g01170.1.sm.mkhc
- Zjn_sc00037.1.g00580.1.am.mkhc

RNA biosynthesis > transcriptional regulation > transcriptional repression > LEUNIG-SEUSS repressor complex > adapter component SEU/SLK (2):
Zjn_sc00028.1.g00930.1.cf-es.mkhc, Zjn_sc00141.1.g00540.1.sm.mkhc

Identifier: 15.5.51.6
Parent bin: RNA biosynthesis > transcriptional regulation > transcriptional repression
Child terms with annotated genes: RNA biosynthesis > transcriptional regulation > transcriptional repression > LEUNIG-SEUSS repressor complex > component LUG/LUH (2); RNA biosynthesis > transcriptional regulation > transcriptional repression > LEUNIG-SEUSS repressor complex > adapter component SEU/SLK (2)
